Purine and Pyrimidine Biosynthesis in Limnothrix rosea IAM M 220
Subsystem of EMBL GEMs Limnothrix rosea IAM M 220, a genome-scale metabolic model of Limnothrix rosea IAM M 220. It holds 23 reactions and 23 genes.
The model file names no subsystems; reactions are grouped by the subsystem or pathway that their identifiers have in BiGG, VMH, KEGG or MetaCyc, so a group may be only a fragment of its pathway.

reaction | equation | compartment | EC | gene rule | PMID
ADSS: Adenylosuccinate synthase | L-Aspartate + GTP + IMP => N6-(1,2-Dicarboxyethyl)-AMP + GDP + 2 H+ + Phosphate | cytosol | 6.3.4.4 | WP_075890667.1 | -
ADSL1r: Adenylsuccinate lyase | N6-(1,2-Dicarboxyethyl)-AMP <=> AMP + Fumarate | cytosol | 4.3.2.2 | WP_075893986.1 | -
ADSL2r: Adenylosuccinate lyase | (S)-2-[5-Amino-1-(5-phospho-D-ribosyl)imidazole-4-carboxamido]succinate <=> 5-Amino-1-(5-Phospho-D-ribosyl)imidazole-4-carboxamide + Fumarate | cytosol | 4.3.2.2 | WP_075893986.1 | -
AICART: Phosphoribosylaminoimidazolecarboxamide formyltransferase | 10-Formyltetrahydrofolate + 5-Amino-1-(5-Phospho-D-ribosyl)imidazole-4-carboxamide <=> 5-Formamido-1-(5-phospho-D-ribosyl)imidazole-4-carboxamide + 5,6,7,8-Tetrahydrofolate | cytosol | 2.1.2.3 | WP_075893373.1 | -
IMPC: IMP cyclohydrolase | H2O + IMP <=> 5-Formamido-1-(5-phospho-D-ribosyl)imidazole-4-carboxamide | cytosol | 3.5.4.10 | WP_075893373.1 | -
GARFT: Phosphoribosylglycinamide formyltransferase | 10-Formyltetrahydrofolate + N1-(5-Phospho-D-ribosyl)glycinamide <=> N2-Formyl-N1-(5-phospho-D-ribosyl)glycinamide + H+ + 5,6,7,8-Tetrahydrofolate | cytosol | 2.1.2.2 | WP_075888841.1 or WP_075893757.1 | -
PRFGS: Phosphoribosylformylglycinamidine synthase | ATP + N2-Formyl-N1-(5-phospho-D-ribosyl)glycinamide + L-Glutamine + H2O => ADP + 2-(Formamido)-N1-(5-phospho-D-ribosyl)acetamidine + L-Glutamate + H+ + Phosphate | cytosol | 6.3.5.3 | WP_075890432.1 or WP_075893769.1 | -
PRAIS: Phosphoribosylaminoimidazole synthase | ATP + 2-(Formamido)-N1-(5-phospho-D-ribosyl)acetamidine => ADP + 5-amino-1-(5-phospho-D-ribosyl)imidazole + 2 H+ + Phosphate | cytosol | 6.3.3.1 | WP_075888901.1 | -
AIRC2: Phosphoribosylaminoimidazole carboxylase | 5-amino-1-(5-phospho-D-ribosyl)imidazole + ATP + Bicarbonate => 5-phosphoribosyl-5-carboxyaminoimidazole + ADP + H+ + Phosphate | cytosol | 6.3.4.18 | WP_075888757.1 | -
AIRC3: Phosphoribosylaminoimidazole carboxylase (mutase rxn) | 5-amino-1-(5-phospho-D-ribosyl)imidazole-4-carboxylate <=> 5-phosphoribosyl-5-carboxyaminoimidazole | cytosol | 5.4.99.18 | WP_075888757.1 | -
ASPCT: Aspartate carbamoyltransferase | L-Aspartate + Carbamoyl phosphate => N-Carbamoyl-L-aspartate + H+ + Phosphate | cytosol | 2.1.3.2 | WP_075890671.1 | -
DHORTS: Dihydroorotase | (S)-Dihydroorotate + H2O <=> N-Carbamoyl-L-aspartate + H+ | cytosol | 3.5.2.3 | WP_075889815.1 or WP_075893495.1 | -
CTPS2: CTP synthase (glutamine) | ATP + L-Glutamine + H2O + UTP => ADP + CTP + L-Glutamate + 2 H+ + Phosphate | cytosol | 6.3.4.2 | WP_075891058.1 | -
DHORDi: Dihydoorotic acid dehydrogenase  irreversible | (S)-Dihydroorotate + O2 => Hydrogen peroxide + Orotate | cytosol | 1.3.99.11 | WP_075889192.1 | -
ORPT: Orotate phosphoribosyltransferase | Orotidine 5'-phosphate + Diphosphate <=> Orotate + 5-Phospho-alpha-D-ribose 1-diphosphate | cytosol | 2.4.2.10 | WP_075891607.1 or WP_075893693.1 | -
GLUPRT: Glutamine phosphoribosyldiphosphate amidotransferase | L-Glutamine + H2O + 5-Phospho-alpha-D-ribose 1-diphosphate => L-Glutamate + Diphosphate + 5-Phospho-beta-D-ribosylamine | cytosol | 2.4.2.14 | WP_075894074.1 | -
PRAGSr: Phosphoribosylglycinamide synthase | ATP + Glycine + 5-Phospho-beta-D-ribosylamine <=> ADP + N1-(5-Phospho-D-ribosyl)glycinamide + H+ + Phosphate | cytosol | 6.3.4.13 | WP_075890973.1 | -
GART: GAR transformylase-T | ATP + Formate + N1-(5-Phospho-D-ribosyl)glycinamide => ADP + N2-Formyl-N1-(5-phospho-D-ribosyl)glycinamide + H+ + Phosphate | cytosol | 2.1.2.- | WP_075888841.1 | -
IMPD: IMP dehydrogenase | H2O + IMP + NAD+ => H+ + NADH + Xanthosine 5'-phosphate | cytosol | 1.1.1.205 | WP_075888801.1 or WP_084176632.1 | -
GMPS: GMP synthase | ATP + Ammonium + Xanthosine 5'-phosphate => AMP + GMP + 2 H+ + Diphosphate | cytosol | 6.3.5.2 | WP_075891274.1 | -
GMPS2: GMP synthase | ATP + L-Glutamine + H2O + Xanthosine 5'-phosphate => AMP + L-Glutamate + GMP + 2 H+ + Diphosphate | cytosol | 6.3.5.2 | WP_075891274.1 | -
OMPDC: Orotidine-5'-phosphate decarboxylase | H+ + Orotidine 5'-phosphate => CO2 + UMP | cytosol | 4.1.1.23 | WP_075893693.1 or WP_075893884.1 | -
PRASCSi: Phosphoribosylaminoimidazolesuccinocarboxamide synthase | 5-amino-1-(5-phospho-D-ribosyl)imidazole-4-carboxylate + L-Aspartate + ATP => (S)-2-[5-Amino-1-(5-phospho-D-ribosyl)imidazole-4-carboxamido]succinate + ADP + H+ + Phosphate | cytosol | 6.3.2.6 | WP_075893504.1 | -